A KEGG organism pathway
Organism: Paraglaciecola mesophila (Prokaryotes > Bacteria > other Gammaproteobacteria > Paraglaciecola)
Genes are placed on KEGG's reference pathway by orthology. The organism may not use every step.

## Reaction sequence 1 (genes listed for only part of it)
1) Tetrahydrofolate <=> 5,10-Methylenetetrahydrofolate. 5,10-Methylenetetrahydrofolate + Glycine + H2O <=> Tetrahydrofolate + L-Serine (R00945, EC 2.1.2.1). Catalysed by glycine hydroxymethyltransferase: FX988_01397.
2) 5,10-Methylenetetrahydrofolate <=> 5,10-Methenyltetrahydrofolate. 5,10-Methylenetetrahydrofolate + NADP+ <=> 5,10-Methenyltetrahydrofolate + NADPH (R01220, EC 1.5.1.5). Catalysed by methylenetetrahydrofolate dehydrogenase (NADP+) / methenyltetrahydrofolate cyclohydrolase: FX988_03770.
3) 5,10-Methenyltetrahydrofolate <=> 10-Formyltetrahydrofolate. 5,10-Methenyltetrahydrofolate + H2O <=> 10-Formyltetrahydrofolate + H+ (R01655, EC 3.5.4.9). Catalysed by methylenetetrahydrofolate dehydrogenase (NADP+) / methenyltetrahydrofolate cyclohydrolase: FX988_03770.
4) 10-Formyltetrahydrofolate <=> Tetrahydrofolate. Reaction R00943. No gene is listed for this step.

## Further reactions
5-Methyltetrahydrofolate <=> Tetrahydrofolate. 5-Methyltetrahydrofolate + L-Homocysteine <=> Tetrahydrofolate + L-Methionine (R00946, EC 2.1.1.13). Catalysed by 5-methyltetrahydrofolate--homocysteine methyltransferase: FX988_03891.
Tetrahydrofolate <=> 5,10-Methylenetetrahydrofolate. [Protein]-S8-aminomethyldihydrolipoyllysine + Tetrahydrofolate <=> Dihydrolipoylprotein + 5,10-Methylenetetrahydrofolate + Ammonia (R04125, EC 2.1.2.10). Catalysed by glycine cleavage system T protein (aminomethyltransferase): FX988_03326.
5,10-Methylenetetrahydrofolate <=> Dihydrofolate. dUMP + 5,10-Methylenetetrahydrofolate <=> Dihydrofolate + dTMP (R02101, EC 2.1.1.45). Catalysed by thymidylate synthase: FX988_03073.
Dihydrofolate <=> Tetrahydrofolate. Tetrahydrofolate + NAD+ <=> Dihydrofolate + NADH + H+ (R00936, EC 1.5.1.3). Catalysed by dihydrofolate reductase: FX988_03178.
Dihydrofolate <=> Tetrahydrofolate. Tetrahydrofolate + NADP+ <=> Dihydrofolate + NADPH + H+ (R00939, EC 1.5.1.3). Catalysed by dihydrofolate reductase: FX988_03178.
5,10-Methylenetetrahydrofolate => 5-Methyltetrahydrofolate. 5-Methyltetrahydrofolate + NAD+ <=> 5,10-Methylenetetrahydrofolate + NADH + H+ (R07168, EC 1.5.1.54). Catalysed by methylenetetrahydrofolate reductase (NADH): FX988_02257.
5,10-Methenyltetrahydrofolate => Folinic acid. Folinic acid <=> 5,10-Methenyltetrahydrofolate + H2O (R02300, EC 2.1.2.10). Catalysed by glycine cleavage system T protein (aminomethyltransferase): FX988_03326.
Folinic acid => 5,10-Methenyltetrahydrofolate. ATP + Folinic acid + H+ <=> ADP + Orthophosphate + 5,10-Methenyltetrahydrofolate (R02301, EC 6.3.3.2). Catalysed by 5-formyltetrahydrofolate cyclo-ligase: FX988_03433.
5,10-Methenyltetrahydrofolate => Tetrahydrofolate. 5'-Phosphoribosylglycinamide + 5,10-Methenyltetrahydrofolate + H2O <=> 5'-Phosphoribosyl-N-formylglycinamide + Tetrahydrofolate (R04326, EC 2.1.2.2). Catalysed by phosphoribosylglycinamide formyltransferase 1: FX988_00845.
10-Formyltetrahydrofolate => Tetrahydrofolate. 10-Formyltetrahydrofolate + H2O <=> Formate + Tetrahydrofolate (R00944, EC 3.5.1.10). Catalysed by formyltetrahydrofolate deformylase: FX988_02095.
10-Formyltetrahydrofolate => Tetrahydrofolate. L-Methionyl-tRNA + 10-Formyltetrahydrofolate <=> Tetrahydrofolate + N-Formylmethionyl-tRNA (R03940, EC 2.1.2.9). Catalysed by methionyl-tRNA formyltransferase: FX988_02601.
10-Formyltetrahydrofolate <=> Tetrahydrofolate. 10-Formyltetrahydrofolate + 5'-Phosphoribosylglycinamide <=> Tetrahydrofolate + 5'-Phosphoribosyl-N-formylglycinamide (R04325, EC 2.1.2.2). Catalysed by phosphoribosylglycinamide formyltransferase 1: FX988_00845.
10-Formyltetrahydrofolate <=> Tetrahydrofolate. 10-Formyltetrahydrofolate + 1-(5'-Phosphoribosyl)-5-amino-4-imidazolecarboxamide <=> Tetrahydrofolate + 1-(5'-Phosphoribosyl)-5-formamido-4-imidazolecarboxamide (R04560, EC 2.1.2.3). Catalysed by phosphoribosylaminoimidazolecarboxamide formyltransferase / IMP cyclohydrolase: FX988_02439.
Folate => Tetrahydrofolate. Tetrahydrofolate + 2 NAD+ <=> Folate + 2 NADH + 2 H+ (R00937, EC 1.5.1.3). Catalysed by dihydrofolate reductase: FX988_03178.
Folate => Tetrahydrofolate. Tetrahydrofolate + 2 NADP+ <=> Folate + 2 NADPH + 2 H+ (R00940, EC 1.5.1.3). Catalysed by dihydrofolate reductase: FX988_03178.
Folate <=> Dihydrofolate. Dihydrofolate + NAD+ <=> Folate + NADH + H+ (R02235, EC 1.5.1.3). Catalysed by dihydrofolate reductase: FX988_03178.
Folate <=> Dihydrofolate. Dihydrofolate + NADP+ <=> Folate + NADPH + H+ (R02236, EC 1.5.1.3). Catalysed by dihydrofolate reductase: FX988_03178.

Name of this pathway: One carbon pool by folate - Paraglaciecola mesophila
KEGG pathway pmes00670
Class: Metabolism > Metabolism of cofactors and vitamins

## Modules complete in this genome
Tetrahydrofolate biosynthesis, GTP => THF (M00126)
Betaine biosynthesis, choline => betaine (M00555)
Glycine cleavage system (M00621)
